Enterobactin biosynthesis in Erwinia typographi

Class: Siderophore biosynthesis. Proteins placed by automatic annotation (unreviewed entries).

Member. Genes: NG99_15450 (A0A0A3Z2A4)
  apo-[aryl-carrier protein] + CoA = holo-[aryl-carrier protein] + adenosine 3',5'-bisphosphate + H(+) [RHEA:48404]
  apo-[peptidyl-carrier protein] + CoA = holo-[peptidyl-carrier protein] + adenosine 3',5'-bisphosphate + H(+) [RHEA:46228]
